# Aminobenzoate degradation - Bordetella pseudohinzii
KEGG pathway bpdz00627
Organism: Bordetella pseudohinzii (Prokaryotes > Bacteria > Betaproteobacteria > Bordetella)
Derived from the reference map by orthology, which does not show that the pathway is active here.
Class: Metabolism > Xenobiotics biodegradation and metabolism

## Reactions
Anthranilate => Catechol. Anthranilate + Oxygen + NADH + H+ <=> Catechol + Ammonia + CO2 + NAD+ (R00823, EC 1.14.12.1). Catalysed by anthranilate 1,2-dioxygenase large subunit: BBN53_17795; anthranilate 1,2-dioxygenase small subunit: BBN53_17800; anthranilate 1,2-dioxygenase ferredoxin component: BBN53_13280.
Anthranilate => Catechol. Anthranilate + Oxygen + NADPH + H+ <=> Catechol + Ammonia + CO2 + NADP+ (R00825, EC 1.14.12.1). Catalysed by anthranilate 1,2-dioxygenase large subunit: BBN53_17795; anthranilate 1,2-dioxygenase small subunit: BBN53_17800; anthranilate 1,2-dioxygenase ferredoxin component: BBN53_13280.
2,3-Dihydroxybenzoate => Catechol. 2,3-Dihydroxybenzoate <=> Catechol + CO2 (R00821, EC 4.1.1.46). Catalysed by 2,3-dihydroxybenzoate decarboxylase: BBN53_17735.
Anthranilate => Anthraniloyl-CoA. ATP + Anthranilate + CoA <=> AMP + Diphosphate + Anthraniloyl-CoA (R00982, EC 6.2.1.32). Catalysed by 2-aminobenzoate-CoA ligase: BBN53_02400.
Anthraniloyl-CoA => 2-Amino-5-oxocyclohex-1-enecarbonyl-CoA. Anthraniloyl-CoA + Oxygen + 2 NADH + 2 H+ <=> 2-Amino-5-oxocyclohex-1-enecarbonyl-CoA + H2O + 2 NAD+ (R03998, EC 1.14.13.40). Catalysed by anthraniloyl-CoA monooxygenase: BBN53_02380.
Anthraniloyl-CoA => 2-Amino-5-oxocyclohex-1-enecarbonyl-CoA. Anthraniloyl-CoA + Oxygen + 2 NADPH + 2 H+ <=> 2-Amino-5-oxocyclohex-1-enecarbonyl-CoA + H2O + 2 NADP+ (R03999, EC 1.14.13.40). Catalysed by anthraniloyl-CoA monooxygenase: BBN53_02380.
Benzoyl phosphate => Benzoate. Benzoyl phosphate + H2O <=> Benzoate + Orthophosphate (R01421, EC 3.6.1.7). Catalysed by acylphosphatase: BBN53_00110.
Benzoate => Benzoyl-CoA. ATP + Benzoate + CoA <=> AMP + Diphosphate + Benzoyl-CoA (R01422, EC 6.2.1.25). Catalysed by benzoate-CoA ligase: BBN53_02645.
(S)-4-Hydroxymandelate => 4-Hydroxyphenylglyoxylate. (S)-4-Hydroxymandelate + Acceptor <=> 4-Hydroxyphenylglyoxylate + Reduced acceptor (R04160, EC 1.1.99.31). Catalysed by (S)-mandelate dehydrogenase: BBN53_10075.
(S)-Mandelate => alpha-Oxo-benzeneacetic acid. (S)-Mandelate + FMN <=> alpha-Oxo-benzeneacetic acid + Reduced FMN (R07664, EC 1.1.99.31). Catalysed by (S)-mandelate dehydrogenase: BBN53_10075.
Phenol => 4-Hydroxybenzoate. 4-Hydroxybenzoate <=> Phenol + CO2 (R01238, EC 4.1.1.61). Catalysed by flavin prenyltransferase: BBN53_19150.
Crotonoyl-CoA => (S)-3-Hydroxybutanoyl-CoA. (S)-3-Hydroxybutanoyl-CoA <=> Crotonoyl-CoA + H2O (R03026, EC 4.2.1.17). Catalysed by enoyl-CoA hydratase: BBN53_01415.
Benzonitrile => Benzoate. Benzonitrile + 2 H2O <=> Benzoate + Ammonia (R05591, EC 3.5.5.1). Catalysed by nitrilase: BBN53_01000, BBN53_17370.
Benzamide => Benzoate. Benzamide + H2O <=> Benzoate + Ammonia (R05590, EC 3.5.1.4). Catalysed by amidase: BBN53_00915, BBN53_04965, BBN53_09445.
2-Pyrone-4,6-dicarboxylate => (1E)-4-Oxobut-1-ene-1,2,4-tricarboxylate. 2-Pyrone-4,6-dicarboxylate + H2O <=> (1E)-4-Oxobut-1-ene-1,2,4-tricarboxylate (R04277, EC 3.1.1.57). Catalysed by 2-pyrone-4,6-dicarboxylate lactonase: BBN53_10960.
5,5'-Dehydrodivanillate => 2,2',3-Trihydroxy-3'-methoxy-5,5'-dicarboxybiphenyl. 5,5'-Dehydrodivanillate + Oxygen + NADPH + H+ <=> 2,2',3-Trihydroxy-3'-methoxy-5,5'-dicarboxybiphenyl + NADP+ + H2O + Formaldehyde (R09275). Catalysed by 5,5'-dehydrodivanillate O-demethylase oxygenase subunit: BBN53_03765.
